MapMan bin: RNA biosynthesis > DNA-dependent RNA polymerase (Pol) complexes
Species: Spirodela polyrhiza
Database: MapMan bin assignment (PLAZA 5.0)
Identifier: 15.1
Parent bin: RNA biosynthesis
Child terms with annotated genes: RNA biosynthesis > DNA-dependent RNA polymerase (Pol) complexes > Pol I catalytic components (2); RNA biosynthesis > DNA-dependent RNA polymerase (Pol) complexes > Pol II catalytic components (2); RNA biosynthesis > DNA-dependent RNA polymerase (Pol) complexes > Pol III catalytic components (1); RNA biosynthesis > DNA-dependent RNA polymerase (Pol) complexes > Pol IV catalytic components (2); RNA biosynthesis > DNA-dependent RNA polymerase (Pol) complexes > Pol V catalytic components (2); RNA biosynthesis > DNA-dependent RNA polymerase (Pol) complexes > Pol I-V shared regulatory components (14)

RNA biosynthesis > DNA-dependent RNA polymerase (Pol) complexes > Pol I catalytic components (2):
- Spipo0G0026100
- Spipo1G0039900

RNA biosynthesis > DNA-dependent RNA polymerase (Pol) complexes > Pol II catalytic components (2):
Spipo13G0009700, Spipo11G0040100

RNA biosynthesis > DNA-dependent RNA polymerase (Pol) complexes > Pol III catalytic components (1):
Spipo23G0029900

RNA biosynthesis > DNA-dependent RNA polymerase (Pol) complexes > Pol IV catalytic components (2):
Spipo15G0003500, Spipo1G0095800

RNA biosynthesis > DNA-dependent RNA polymerase (Pol) complexes > Pol V catalytic components (2):
- Spipo15G0003500
- Spipo2G0033800

RNA biosynthesis > DNA-dependent RNA polymerase (Pol) complexes > Pol I-V shared regulatory components (14):
Spipo0G0040300, Spipo10G0033700, Spipo14G0035400, Spipo19G0015500, Spipo19G0038000, Spipo1G0043500, Spipo24G0020400, Spipo2G0057100, Spipo30G0006500, Spipo3G0094900, Spipo6G0005400, Spipo6G0058100, Spipo8G0055200, Spipo9G0000700
